GDP-alpha-D-mannose biosynthesis in Dasyornis broadbenti

Class: Nucleotide-sugar biosynthesis. Proteins placed by automatic annotation (unreviewed entries).

Sub-pathway: alpha-D-mannose 1-phosphate from D-fructose 6-phosphate
Step 1 of 2: mannose-6-phosphate isomerase (EC 5.3.1.8). Genes: Mpi (DASBRO_R11209, A0A7K6I339)
  D-mannose 6-phosphate = D-fructose 6-phosphate [RHEA:12356]
Step 2 of 2: phosphomannomutase (EC 5.4.2.8). Genes: Pmm1 (DASBRO_R07577, A0A7K6HKE5)
  alpha-D-mannose 1-phosphate = D-mannose 6-phosphate [RHEA:11140]
